Ether lipid biosynthesis in Hermetia illucens

Class: Glycerolipid metabolism. Proteins placed by automatic annotation (unreviewed entries).

Member: alkylglycerone-phosphate synthase (EC 2.5.1.26). Genes: HERILL_LOCUS6615 (A0A7R8UMM2)
  a long chain fatty alcohol + a 1-acylglycerone 3-phosphate = a 1-O-alkylglycerone 3-phosphate + a long-chain fatty acid + H(+) [RHEA:36171]
